Organism: Eragrostis curvula
Source: MapMan bin assignment (PLAZA 5.0)

Proteome (148):
EJB05_09978, EJB05_37708, EJB05_04588, EJB05_09373, EJB05_56413, EJB05_40280, EJB05_45007, EJB05_44154, EJB05_36107, EJB05_15445, EJB05_32505, EJB05_18704, EJB05_00055, EJB05_27441, EJB05_50101, EJB05_25132, EJB05_22050, EJB05_09967, EJB05_34279, EJB05_52026, EJB05_47915, EJB05_48111, EJB05_41192, EJB05_30867, EJB05_55823,
EJB05_28120, EJB05_48053, EJB05_46656, EJB05_16952, EJB05_35763, EJB05_03679, EJB05_04421, EJB05_09308, EJB05_03724, EJB05_50529, EJB05_55344, EJB05_08423, EJB05_50606, EJB05_51421, EJB05_56870, EJB05_12123, EJB05_20029, EJB05_47901, EJB05_20725, EJB05_39138, EJB05_12517, EJB05_04053, EJB05_00986, EJB05_21598, EJB05_35993,
EJB05_50067, EJB05_06708, EJB05_12864, EJB05_31784, EJB05_31967, EJB05_18360, EJB05_40261, EJB05_24990, EJB05_04471, EJB05_04678, EJB05_06725, EJB05_44580, EJB05_54013, EJB05_02199, EJB05_38741, EJB05_12962, EJB05_45950, EJB05_17275, EJB05_47908, EJB05_10564, EJB05_11290, EJB05_07718, EJB05_47666, EJB05_22056, EJB05_48391,
EJB05_09987, EJB05_03337, EJB05_47923, EJB05_57766, EJB05_51177, EJB05_42216, EJB05_35867, EJB05_09307, EJB05_15171, EJB05_36630, EJB05_51069, EJB05_41087, EJB05_25530, EJB05_43641, EJB05_57324, EJB05_20416, EJB05_06679, EJB05_21045, EJB05_18110, EJB05_53247, EJB05_10110, EJB05_01971, EJB05_18878, EJB05_17510, EJB05_20847,
EJB05_25149, EJB05_10097, EJB05_50261, EJB05_17407, EJB05_09986, EJB05_15115, EJB05_38872, EJB05_51070, EJB05_25002, EJB05_32384, EJB05_17437, EJB05_15406, EJB05_16029, EJB05_52025, EJB05_53106, EJB05_19230, EJB05_56003, EJB05_37291, EJB05_34272, EJB05_13745, EJB05_45870, EJB05_21023, EJB05_33007, EJB05_46758, EJB05_11300,
EJB05_32060, EJB05_47651, EJB05_42354, EJB05_17514, EJB05_18829, EJB05_09263, EJB05_20874, EJB05_48916, EJB05_12211, EJB05_44114, EJB05_19402, EJB05_08044, EJB05_09261, EJB05_19540, EJB05_08081, EJB05_19787, EJB05_33574, EJB05_06772, EJB05_37641, EJB05_04704, EJB05_36511, EJB05_23344, EJB05_43636

Processome (56):
EJB05_36862, EJB05_12396, EJB05_33944, EJB05_06669, EJB05_05810, EJB05_47588, EJB05_00276, EJB05_30076, EJB05_30134, EJB05_03991, EJB05_55652, EJB05_12894, EJB05_49286, EJB05_51567, EJB05_35417, EJB05_05375, EJB05_06086, EJB05_35043, EJB05_52974, EJB05_46404, EJB05_19859, EJB05_51085, EJB05_05983, EJB05_35158, EJB05_12756,
EJB05_36025, EJB05_56619, EJB05_23489, EJB05_11429, EJB05_46594, EJB05_36464, EJB05_04093, EJB05_42053, EJB05_36282, EJB05_06605, EJB05_51073, EJB05_22106, EJB05_57530, EJB05_30439, EJB05_00172, EJB05_05044, EJB05_04958, EJB05_05025, EJB05_47801, EJB05_10259, EJB05_19829, EJB05_17943, EJB05_46767, EIF6, EJB05_08204,
EJB05_19895, EJB05_12739, EJB05_56948, EJB05_52649, EJB05_23903, EJB05_45849

MapMan bin: Protein biosynthesis > ribosome biogenesis > large ribosomal subunit (LSU)
Identifier: 17.1.2
Parent bin: Protein biosynthesis > ribosome biogenesis
Child terms with annotated genes: Protein biosynthesis > ribosome biogenesis > large ribosomal subunit (LSU) > LSU proteome (148); Protein biosynthesis > ribosome biogenesis > large ribosomal subunit (LSU) > LSU processome (56)
